Histidine metabolism in Candidatus Methylopumilus planktonicus
Subsystem of KBase model GCF_000981505.1, a genome-scale metabolic model of Candidatus Methylopumilus planktonicus. It holds 11 reactions and 12 genes.
The model file names no subsystems; reactions are grouped by the subsystem or pathway that their identifiers have in BiGG, VMH, KEGG or MetaCyc, so a group may be only a fragment of its pathway.

1. 5-Amino-2-oxopentanoate:2-oxoglutarate aminotransferase, EC 2.6.1.9
   2-Oxoglutarate + L-histidinol-phosphate <=> L-Glutamate + imidazole acetol-phosphate  (cytosol)
   Genes: BN1208_RS00910 and BN1208_RS03565

2. 1-(5-phospho-D-ribosyl)-ATP:diphosphate phospho-alpha-D-ribosyl-transferase, EC 2.4.2.17
   ATP + PRPP => PPi + H+ + Phosphoribosyl-ATP  (cytosol)
   Genes: BN1208_RS00900 or BN1208_RS04405

3. Phosphoribosyl-ATP pyrophosphohydrolase, EC 3.6.1.31
   H2O + Phosphoribosyl-ATP => PPi + 2 H+ + Phosphoribosyl-AMP  (cytosol)
   Genes: BN1208_RS00940 and BN1208_RS00935

4. 1-(5-phospho-D-ribosyl)-AMP 1,6-hydrolase, EC 3.5.4.19
   H2O + Phosphoribosyl-AMP <=> phosphoribosylformiminoaicar-phosphate  (cytosol)
   Genes: BN1208_RS00940 and BN1208_RS00935

5. N-(5'-Phospho-D-ribosylformimino)-5-amino-1- (5''-phospho-D-ribosyl)-4-imidazolecarboxamide ketol-isomerase, EC 5.3.1.16
   H+ + phosphoribosylformiminoaicar-phosphate <=> phosphoribulosylformimino-AICAR-phosphate  (cytosol)
   Genes: BN1208_RS00925

6. Imidazole-glycerol-3-phosphate synthase, EC 2.4.2.-, 4.1.3.-, 4.3.2.10
   L-Glutamine + phosphoribulosylformimino-AICAR-phosphate => L-Glutamate + 2 H+ + D-erythro-imidazol-glycerol-phosphate + AICAR  (cytosol)
   Genes: BN1208_RS00920 and BN1208_RS00930

7. D-erythro-1-(Imidazol-4-yl)glycerol 3-phosphate hydro-lyase, EC 4.2.1.19
   D-erythro-imidazol-glycerol-phosphate => H2O + imidazole acetol-phosphate  (cytosol)
   Genes: BN1208_RS00915

8. Imidazole acetaldehyde:NAD+ oxidoreductase, EC 1.2.1.3
   H2O + NAD + Imidazole acetaldehyde => NADH + 2 H+ + 4-Imidazoleacetate  (cytosol)
   Genes: BN1208_RS04360

9. L-Histidinol-phosphate phosphohydrolase, EC 3.1.3.15
   H2O + L-histidinol-phosphate => Phosphate + L-Histidinol  (cytosol)

10. L-Histidinol:NAD+ oxidoreductase, EC 1.1.1.23
   NAD + L-Histidinol <=> NADH + H+ + L-Histidinal  (cytosol)
   Genes: BN1208_RS00905

11. L-Histidinal:NAD+ oxidoreductase, EC 1.1.1.23
   H2O + NAD + L-Histidinal => NADH + 2 H+ + L-Histidine  (cytosol)
   Genes: BN1208_RS00905

Genes: BN1208_RS00910, BN1208_RS03565, BN1208_RS00900, BN1208_RS04405, BN1208_RS00905, BN1208_RS00940, BN1208_RS00935, BN1208_RS00925, BN1208_RS00920, BN1208_RS00930, BN1208_RS04360, BN1208_RS00915